Cellular respiration > oxidative phosphorylation > NADH dehydrogenase complex > module N (electron input)
Calamus simplicifolius, MapMan bin assignment (PLAZA 5.0)

Identifier: 2.4.1.1
Parent bin: Cellular respiration > oxidative phosphorylation > NADH dehydrogenase complex
Child terms with annotated genes: Cellular respiration > oxidative phosphorylation > NADH dehydrogenase complex > module N (electron input) > component NQO1 (3); Cellular respiration > oxidative phosphorylation > NADH dehydrogenase complex > module N (electron input) > component NQO2 (4); Cellular respiration > oxidative phosphorylation > NADH dehydrogenase complex > module N (electron input) > component NQO3 (2)

Cellular respiration > oxidative phosphorylation > NADH dehydrogenase complex > module N (electron input) > component NQO1 (3):
CALSI_Maker00003797, CALSI_Maker00007122, CALSI_Maker00017098

Cellular respiration > oxidative phosphorylation > NADH dehydrogenase complex > module N (electron input) > component NQO2 (4):
CALSI_Maker00008768, CALSI_Maker00010759, CALSI_Maker00042520, CALSI_Maker00049757

Cellular respiration > oxidative phosphorylation > NADH dehydrogenase complex > module N (electron input) > component NQO3 (2):
CALSI_Maker00040866, CALSI_Maker00046255
